Organism: Cenchrus purpureus
Source: MapMan bin assignment (PLAZA 5.0)

Ent-copalyl diphosphate synthase (10):
GWHGAORA011030, GWHGAORA024102, GWHGAORA028080, GWHGAORA017996, GWHGAORA059516, GWHGAORA059517, GWHGAORA052471, GWHGAORA042689, GWHGAORA017974, GWHGAORA010931

Ent-kaurene synthase (12):
GWHGAORA021443 GWHGAORA021444 GWHGAORA021490 GWHGAORA022898 GWHGAORA022899 GWHGAORA022927 GWHGAORA024076 GWHGAORA024103 GWHGAORA033169 GWHGAORA059487 GWHGAORA063070 GWHGAORA063071

Ent-kaurene oxidase (2):
GWHGAORA035334, GWHGAORA055423

Ent-kaurenoic acid oxidase (4):
GWHGAORA005386, GWHGAORA005406, GWHGAORA029493, GWHGAORA056810

20-oxidase (8):
GWHGAORA050145, GWHGAORA030692, GWHGAORA010183, GWHGAORA037992, GWHGAORA046789, GWHGAORA020627, GWHGAORA045683, GWHGAORA003034

3-oxidase (2):
GWHGAORA033821, GWHGAORA041114

MapMan bin: Phytohormone action > gibberellin > biosynthesis
Identifier: 11.6.1
Parent bin: Phytohormone action > gibberellin
Child terms with annotated genes: Phytohormone action > gibberellin > biosynthesis > ent-copalyl diphosphate synthase (10); Phytohormone action > gibberellin > biosynthesis > ent-kaurene synthase (12); Phytohormone action > gibberellin > biosynthesis > ent-kaurene oxidase (2); Phytohormone action > gibberellin > biosynthesis > ent-kaurenoic acid oxidase (4); Phytohormone action > gibberellin > biosynthesis > gibberellin 20-oxidase (8); Phytohormone action > gibberellin > biosynthesis > gibberellin 3-oxidase (2)
